Organism: Mariprofundus micogutta. Proteins placed by automatic annotation (unreviewed entries).

Sub-pathway: chorismate from D-erythrose 4-phosphate and phosphoenolpyruvate
Step 1 of 7: 3-deoxy-7-phosphoheptulonate synthase (EC 2.5.1.54). Genes: MMIC_P1003 (A0A1L8CMA4)
  D-erythrose 4-phosphate + phosphoenolpyruvate + H2O = 7-phospho-2-dehydro-3-deoxy-D-arabino-heptonate + phosphate [RHEA:14717]
Step 2 of 7: 3-dehydroquinate synthase (EC 4.2.3.4). Genes: aroB (MMIC_P1467, A0A1L8CNK2)
  7-phospho-2-dehydro-3-deoxy-D-arabino-heptonate = 3-dehydroquinate + phosphate [RHEA:21968]
Step 3 of 7: 3-dehydroquinate dehydratase (EC 4.2.1.10). Genes: aroQ (MMIC_P2142, A0A1L8CQF7)
  3-dehydroquinate = 3-dehydroshikimate + H2O [RHEA:21096]
Step 4 of 7: shikimate dehydrogenase (NADP(+)) (EC 1.1.1.25). Genes: aroE (MMIC_P1836, A0A1L8CPL6)
  shikimate + NADP(+) = 3-dehydroshikimate + NADPH + H(+) [RHEA:17737]
Step 5 of 7: shikimate kinase (EC 2.7.1.71). Genes: aroK (MMIC_P0790, A0A1L8CLP9), aroK (MMIC_P1951, A0A1L8CQ18)
  shikimate + ATP = 3-phosphoshikimate + ADP + H(+) [RHEA:13121]
Step 6 of 7: 3-phosphoshikimate 1-carboxyvinyltransferase (EC 2.5.1.19). Genes: aroA (MMIC_P0723, A0A1L8CLH6)
  3-phosphoshikimate + phosphoenolpyruvate = 5-O-(1-carboxyvinyl)-3-phosphoshikimate + phosphate [RHEA:21256]
Step 7 of 7: chorismate synthase (EC 4.2.3.5). Genes: aroC (MMIC_P1858, A0A1L8CPS5)
  5-O-(1-carboxyvinyl)-3-phosphoshikimate = chorismate + phosphate [RHEA:21020]

Pathway: chorismate biosynthesis (metabolic intermediate biosynthesis) in Mariprofundus micogutta.
